Organism: Arundinibacter roseus. Proteins placed by automatic annotation (unreviewed entries).

Sub-pathway: L-alanine and anthranilate from L-kynurenine
Step 1 of 1: kynureninase (EC 3.7.1.3). Genes: kynU (EZE20_18200, A0A4V2X947)
  3-hydroxy-L-kynurenine + H2O = 3-hydroxyanthranilate + L-alanine + H(+) [RHEA:25143]
  L-kynurenine + H2O = anthranilate + L-alanine + H(+) [RHEA:16813]

Pathway: L-kynurenine degradation (amino-acid degradation) in Arundinibacter roseus.
